L-homocysteine biosynthesis in Sphingobacterium gobiense

Class: Amino-acid biosynthesis. Proteins placed by automatic annotation (unreviewed entries).

Sub-pathway: L-homocysteine from S-adenosyl-L-homocysteine
Step 1 of 1: adenosylhomocysteinase (EC 3.13.2.1). Genes: ahcY (C5749_15150, A0A2S9JHT3)
  S-adenosyl-L-homocysteine + H2O = L-homocysteine + adenosine [RHEA:21708]
